Pathway: Propanoate metabolism - Tuber melanosporum
KEGG pathway tml00640
Organism: Tuber melanosporum (Eukaryotes > Fungi > Ascomycetes > Pezizomycetes)
Derived from the reference map by orthology, which does not show that the pathway is active here.
Class: Metabolism > Carbohydrate metabolism

## Malonate semialdehyde pathway, propanoyl-CoA => acetyl-CoA (module M00013, complete in this genome)
Step 1: Propanoyl-CoA <=> Propenoyl-CoA. Propanoyl-CoA + Oxygen <=> Propenoyl-CoA + Hydrogen peroxide (R12356, EC 1.3.3.6). Catalysed by acyl-CoA oxidase: GSTUM_00008291001.
Step 2: Propenoyl-CoA <=> 3-Hydroxypropionyl-CoA. 3-Hydroxypropionyl-CoA <=> Propenoyl-CoA + H2O (R03045, EC 4.2.1.17, 4.2.1.-). Catalysed by enoyl-CoA hydratase: GSTUM_00004475001; multifunctional beta-oxidation protein: GSTUM_00006429001.
Step 3: 3-Hydroxypropionyl-CoA => 3-Hydroxypropanoate. 3-Hydroxypropanoate + CoA <=> 3-Hydroxypropionyl-CoA + H2O (R03158, EC 3.1.2.4). Catalysed by 3-hydroxyisobutyryl-CoA hydrolase: GSTUM_00007620001.
Step 4: 3-Hydroxypropanoate <=> 3-Oxopropanoate. 3-Hydroxypropanoate + NAD+ <=> 3-Oxopropanoate + NADH + H+ (R01608, EC 1.1.1.59). Catalysed by 3-hydroxyisobutyrate/3-hydroxypropionate dehydrogenase: GSTUM_00004370001.
Step 5: 3-Oxopropanoate => Acetyl-CoA. 3-Oxopropanoate + CoA + NAD+ <=> Acetyl-CoA + CO2 + NADH + H+ (R00705, EC 1.2.1.18, 1.2.1.27). Catalysed by malonate-semialdehyde dehydrogenase (acetylating) / methylmalonate-semialdehyde dehydrogenase: GSTUM_00008742001. Alternatively: 3-Oxopropanoate + CoA + NADP+ <=> Acetyl-CoA + CO2 + NADPH + H+ (R00706, EC 1.2.1.18). Catalysed by malonate-semialdehyde dehydrogenase (acetylating) / methylmalonate-semialdehyde dehydrogenase: GSTUM_00008742001.

## Further reactions
Oxaloacetate + Propanoyl-CoA <=> 2-Methylcitrate. 2-Methylcitrate + CoA <=> Propanoyl-CoA + Oxaloacetate + H2O (R00931, EC 2.3.3.5). Catalysed by 2-methylcitrate synthase: GSTUM_00004657001.
2-Methylcitrate => (Z)-But-2-ene-1,2,3-tricarboxylate. 2-Methylcitrate <=> (Z)-But-2-ene-1,2,3-tricarboxylate + H2O (R04424, EC 4.2.1.79). Catalysed by 2-methylcitrate dehydratase: GSTUM_00004644001.
(2S,3R)-3-Hydroxybutane-1,2,3-tricarboxylate <=> Succinate. (2S,3R)-3-Hydroxybutane-1,2,3-tricarboxylate <=> Pyruvate + Succinate (R00409, EC 4.1.3.30). Catalysed by isocitrate/methylisocitrate lyase: GSTUM_00002890001, GSTUM_00004661001.
Propanoyl-CoA <=> Propionyladenylate. Propionyladenylate + CoA <=> AMP + Propanoyl-CoA (R00926, EC 6.2.1.1, 6.2.1.17). Catalysed by acetyl-CoA synthetase: GSTUM_00002338001; propionyl-CoA synthetase: GSTUM_00004983001.
Propionyladenylate <=> Propanoate. ATP + Propanoate <=> Diphosphate + Propionyladenylate (R01354, EC 6.2.1.1, 6.2.1.17). Catalysed by acetyl-CoA synthetase: GSTUM_00002338001; propionyl-CoA synthetase: GSTUM_00004983001.
Thiamin diphosphate + 2-Oxobutanoate => 2-(alpha-Hydroxypropyl)thiamine diphosphate. 2-Oxobutanoate + Thiamin diphosphate <=> 2-(alpha-Hydroxypropyl)thiamine diphosphate + CO2 (R10996, EC 1.2.4.4). Catalysed by 2-oxoisovalerate dehydrogenase E1 component subunit alpha: GSTUM_00006975001; 2-oxoisovalerate dehydrogenase E1 component subunit beta: GSTUM_00000127001.
2-(alpha-Hydroxypropyl)thiamine diphosphate + Enzyme N6-(lipoyl)lysine <=> Enzyme N6-(S-propyldihydrolipoyl)lysine + Thiamin diphosphate (R10997, EC 1.2.4.4). Catalysed by 2-oxoisovalerate dehydrogenase E1 component subunit alpha: GSTUM_00006975001; 2-oxoisovalerate dehydrogenase E1 component subunit beta: GSTUM_00000127001.
Enzyme N6-(S-propyldihydrolipoyl)lysine => Enzyme N6-(dihydrolipoyl)lysine + Propanoyl-CoA. Propanoyl-CoA + Enzyme N6-(dihydrolipoyl)lysine <=> CoA + Enzyme N6-(S-propyldihydrolipoyl)lysine (R10998, EC 2.3.1.168). Catalysed by 2-oxoisovalerate dehydrogenase E2 component (dihydrolipoyl transacylase): GSTUM_00003265001.
Enzyme N6-(dihydrolipoyl)lysine => Enzyme N6-(lipoyl)lysine. Enzyme N6-(dihydrolipoyl)lysine + NAD+ <=> Enzyme N6-(lipoyl)lysine + NADH + H+ (R07618, EC 1.8.1.4). Catalysed by dihydrolipoyl dehydrogenase: GSTUM_00007439001.
beta-Alanine <=> 3-Oxopropanoate. beta-Alanine + 2-Oxoglutarate <=> 3-Oxopropanoate + L-Glutamate (R00908, EC 2.6.1.19). Catalysed by 4-aminobutyrate aminotransferase / (S)-3-amino-2-methylpropionate transaminase: GSTUM_00009671001.
(S)-Methylmalonate semialdehyde => Propanoyl-CoA. (S)-Methylmalonate semialdehyde + CoA + NAD+ <=> Propanoyl-CoA + CO2 + NADH + H+ (R00935, EC 1.2.1.27). Catalysed by malonate-semialdehyde dehydrogenase (acetylating) / methylmalonate-semialdehyde dehydrogenase: GSTUM_00008742001.
Succinate <=> Succinyl-CoA. GTP + Succinate + CoA <=> GDP + Orthophosphate + Succinyl-CoA (R00432, EC 6.2.1.4). Catalysed by succinyl-CoA synthetase alpha subunit: GSTUM_00008015001; succinyl-CoA synthetase beta subunit: GSTUM_00004464001.

## Modules complete in this genome
Malonate semialdehyde pathway, propanoyl-CoA => acetyl-CoA (M00013)
